Organism: Cannabis sativa Purple Kush
Source: Csativa_pkCyc enzyme list, placed on PMN pathways by enzyme name (computationally predicted pathway/genome database)

Reactions in order:
1. 2-naphthol + UDP-α-D-glucose => 2-naphthol glucoside + UDP + H+ (EC 2.4.1.35)
   no enzyme is linked to this step in the database
2. 2-naphthol glucoside + malonyl-CoA => 2-naphthol 6'-O-malonylglucoside + coenzyme A (EC 2.3.1)
   enzyme: 2-naphthol glucoside glucoside 6'-O malonyltransferase, encoded by PK15462.1
3. 1-naphthol + UDP-α-D-glucose => 1-naphthol glucoside + UDP + H+ (EC 2.4.1.35)
   no enzyme is linked to this step in the database
4. 1-naphthol glucoside + malonyl-CoA => 1-naphthol 6'-O-malonylglucoside + coenzyme A (EC 2.3.1)
   enzyme: 1-naphthol glucoside glucoside 6'-O malonyltransferase, encoded by PK15462.1
5. 4-methylumbelliferyl glucoside + malonyl-CoA => 4-methylumbelliferone 6'-O-malonylglucoside + coenzyme A (EC 2.3.1)
   enzyme: 4-methylumbelliferyl glucoside 6'-O malonyltransferase, encoded by PK15462.1

Genes (1): PK15462.1

This is the pathway phenolic malonylglucosides biosynthesis

Identifier: PWY-6930
Pathway class: Aromatic Compound Biosynthesis; Metabolic Clusters
Evidence in the reference record: experimental
References: PMID 15860007, 20626660

Summary (from the reference record of this pathway):
General Background Plants must confront many different dangerous xenobiotic compounds in their environments. Often, plant enzymes modify these compounds to change their reactivity and/or subcellular localization in order to render them less toxic [PMID 20626660]. Glycosylation, glutathione conjugation, sulfonylation, and other modifications have been observed in many plant species and their role in detoxification has been compared to xenobiotic modifications that take place in the liver [PMID 7894495]. Sometimes, multiple modifications may be introduced sequentially, such as the glycosylation followed by malonylation depicted in this pathway [PMID 6303788, 1832837, 20626660, 11598135]. About This Pathway Naphthols are phenolic xenobiotic compounds that may be encountered in the soil by plants. Studies on tobacco cultured cells indicate that naphthols are harmful. Not surprisingly, tobacco, as well as several other plant species, including Arabidopsis thaliana, Medicago truncatula, and Oryza sativa (rice) modify naphthols forming compounds such as 2-naphthol 6'-O-malonylglucoside [PMID 15860007, 20626660]. In this pathway, glucosyl moieties are first introduced by glucosyltransferases. When plants are grown in liquid media, glucosylated naphthols are excreted into the solution by some plant species, including Arabidopsis and tobacco [PMID 20626660]. However, malonyltransferases, such as two enzymes identified in Arabidopsis (PMaT1 and PMaT2) and one in tobacco can further modify the glucosylated naphthols to produce malonylated glucosides. In contrast to the glucosides, these doubly modified compounds appear to be retained within plants, presumably within the vacuole [PMID 20626660]. The compounds present in this pathway represent a subset of the products that can be formed by PMaT1 and PMaT2 in vitro. Further work will be required to understand the biologically relevant substrates of these enzymes and to gain a better understanding of how both glycosylation and subsequent malonylation of compounds contribute to plant defense against both xenobiotics and endogenously produced harmful compounds [PMID 20626660].
